Tetrahydrofolylpolyglutamate biosynthesis in Kalmanozyma brasiliensis GHG001

Class: Cofactor biosynthesis. Proteins placed by automatic annotation (unreviewed entries).

Member: tetrahydrofolate synthase (EC 6.3.2.17). Genes: PSEUBRA_SCAF19g03232 (V5GPX3)
  (6S)-5,6,7,8-tetrahydrofolyl-(gamma-L-Glu)(n) + L-glutamate + ATP = (6S)-5,6,7,8-tetrahydrofolyl-(gamma-L-Glu)(n+1) + ADP + phosphate + H(+) [RHEA:10580]
Other members. Genes: PSEUBRA_SCAF25g01057 (V5EP11)
